Organism: Homo sapiens

Components:
- USP12 (Ubiquitin carboxyl-terminal hydrolase 12, UniProt O75317)
- VSX2 (Visual system homeobox 2, UniProt P58304)

hu.MAP: huMAP3_09867.1
Evidence: machine learning method evidence used in automatic assertion (ECO:0008004)

Complex: Predicted complex USP12-VSX2
Complex Portal accession: CPX-22540